L-phenylalanine biosynthesis in Spongiivirga citrea

Class: Amino-acid biosynthesis. Proteins placed by automatic annotation (unreviewed entries).

Sub-pathway: phenylpyruvate from prephenate
Step 1 of 1: prephenate dehydratase (EC 4.2.1.51). Genes: GWK10_16390 (A0A6M0CSA2)
  prephenate + H(+) = 3-phenylpyruvate + CO2 + H2O [RHEA:21648]
